Fatty acid beta-oxidation in Smithornis capensis

Class: Lipid metabolism. Proteins placed by automatic annotation (unreviewed entries).

Member: carnitine O-palmitoyltransferase (EC 2.3.1.21). Genes: Cpt1a (SMICAP_R12364, A0A7K8QFJ3)
  (R)-carnitine + hexadecanoyl-CoA = O-hexadecanoyl-(R)-carnitine + CoA [RHEA:12661]
Member: carnitine O-palmitoyltransferase (EC 2.3.1.21); carnitine O-octanoyltransferase (EC 2.3.1.137). Genes: Cpt2 (SMICAP_R01652, A0A7K8QAI3)
  (R)-carnitine + hexadecanoyl-CoA = O-hexadecanoyl-(R)-carnitine + CoA [RHEA:12661]
  octanoyl-CoA + (R)-carnitine = O-octanoyl-(R)-carnitine + CoA [RHEA:17177]
  4,8-dimethylnonanoyl-CoA + (R)-carnitine = O-4,8-dimethylnonanoyl-(R)-carnitine + CoA [RHEA:44860]
  dodecanoyl-CoA + (R)-carnitine = O-dodecanoyl-R-carnitine + CoA [RHEA:40279]
  decanoyl-CoA + (R)-carnitine = O-decanoyl-(R)-carnitine + CoA [RHEA:44828]
  (R)-carnitine + octadecanoyl-CoA = O-octadecanoyl-(R)-carnitine + CoA [RHEA:44840]
  (9Z)-tetradecenoyl-CoA + (R)-carnitine = O-(9Z)-tetradecenoyl-(R)-carnitine + CoA [RHEA:44848]
  tetradecanoyl-CoA + (R)-carnitine = O-tetradecanoyl-(R)-carnitine + CoA [RHEA:44832]
  eicosanoyl-CoA + (R)-carnitine = O-eicosanoyl-(R)-carnitine + CoA [RHEA:44844]
  (R)-carnitine + (9Z)-octadecenoyl-CoA = O-(9Z)-octadecenoyl-(R)-carnitine + CoA [RHEA:44856]
  (5Z)-tetradecenoyl-CoA + (R)-carnitine = O-(5Z)-tetradecenoyl-(R)-carnitine + CoA [RHEA:44852]
Member: carnitine O-octanoyltransferase (EC 2.3.1.137). Genes: Crot (SMICAP_R04689, A0A7K8QC44)
  octanoyl-CoA + (R)-carnitine = O-octanoyl-(R)-carnitine + CoA [RHEA:17177]
  4,8-dimethylnonanoyl-CoA + (R)-carnitine = O-4,8-dimethylnonanoyl-(R)-carnitine + CoA [RHEA:44860]
Other members. Genes: Hsd17b4 (SMICAP_R08608, A0A7K8QW53)
